One subsystem of Path2Models BMID000000140665, a genome-scale metabolic model of Clavispora lusitaniae (strain ATCC 42720): 13 reactions and 13 genes.
The model assigns no subsystems; reactions are grouped by the KEGG pathway of their KEGG reaction, so a group may be only a fragment of its pathway. Arrows are two-way because the pipeline did not curate directions.

1. alpha-D-Glucose 1-phosphate 1,6-phosphomutase, EC 5.4.2.10, 5.4.2.2, 5.4.2.5, 5.4.2.6, 5.4.2.8
   alpha-D-glucose 6-phosphate(2-) <-> alpha-D-glucose 1-phosphate(2-)  (intracellular)
   Genes: CLUG_00214 or CLUG_00423

2. UTP:alpha-D-glucose-1-phosphate uridylyltransferase, EC 2.7.7.9
   H(+) + diphosphate(3-) + UDP-D-glucose(2-) <-> H(+) + UTP (3-) + alpha-D-glucose 1-phosphate(2-)  (intracellular)
   Genes: CLUG_03162

3. UDP-glucose:alpha-D-galactose-1-phosphate uridylyltransferase, EC 2.7.7.12
   alpha-D-galactose 1-phosphate(2-) + UDP-D-glucose(2-) <-> alpha-D-glucose 1-phosphate(2-) + UDP-alpha-D-galactose  (intracellular)
   Genes: CLUG_02289 or CLUG_02290

4. UDP-glucose 4-epimerase, EC 5.1.3.2
   UDP-D-glucose(2-) <-> UDP-alpha-D-galactose  (intracellular)
   Genes: CLUG_02292

5. UTP:alpha-D-galactose-1-phosphate uridylyltransferase, EC 2.7.7.10
   H(+) + diphosphate(3-) + UDP-alpha-D-galactose <-> H(+) + UTP (3-) + alpha-D-galactose 1-phosphate(2-)  (intracellular)
   Genes: CLUG_02289 or CLUG_02290

6. ATP:D-galactose 1-phosphotransferase, EC 2.7.1.6
   H(+) + alpha-D-galactose 1-phosphate(2-) + ADP <-> ATP + D-galactopyranose  (intracellular)
   Genes: CLUG_02294

7. UTP:D-Tagatose 6-phosphate 1-phosphotransferase, EC 2.7.1.11
   2 H(+) + D-tagatose 1,6-bisphosphate + UDP <-> UTP (3-) + D-tagatofuranose 6-phosphate(2-)  (intracellular)
   Genes: CLUG_00984 or CLUG_01811

8. ATP:D-tagatose-6-phosphate 1-phosphotransferase, EC 2.7.1.11, 2.7.1.144, 2.7.1.145, 2.7.1.56
   H(+) + D-tagatose 1,6-bisphosphate + ADP <-> ATP + D-tagatofuranose 6-phosphate(2-)  (intracellular)
   Genes: CLUG_00984 or CLUG_01811

9. CTP:D-Tagatose 6-phosphate 1-phosphotransferase, EC 2.7.1.11
   2 H(+) + D-tagatose 1,6-bisphosphate + CDP <-> CTP(3-) + D-tagatofuranose 6-phosphate(2-)  (intracellular)
   Genes: CLUG_00984 or CLUG_01811

10. ITP:D-Tagatose 6-phosphate 1-phosphotransferase, EC 2.7.1.11
   2 H(+) + D-tagatose 1,6-bisphosphate + IDP <-> ITP(3-) + D-tagatofuranose 6-phosphate(2-)  (intracellular)
   Genes: CLUG_00984 or CLUG_01811

11. ATP:alpha-D-glucose 6-phosphotransferase, EC 2.7.1.1, 2.7.1.2
   H(+) + alpha-D-glucose 6-phosphate(2-) + ADP <-> ATP + alpha-D-glucose  (intracellular)
   Genes: CLUG_02103 or CLUG_02911 or CLUG_05574

12. alpha-D-Glucose 6-phosphate phosphohydrolase, EC 3.1.3.9
   H2O + alpha-D-glucose 6-phosphate(2-) <-> phosphate + alpha-D-glucose  (intracellular)
   Genes: CLUG_02103 or CLUG_02911 or CLUG_05574

13. sucrose glucohydrolase, EC 3.2.1.10, 3.2.1.20, 3.2.1.26, 3.2.1.48
   sucrose + H2O <-> beta-D-fructofuranose + D-glucopyranose  (intracellular)
   Genes: CLUG_03470

Genes: CLUG_00214, CLUG_00423, CLUG_02103, CLUG_02911, CLUG_05574, CLUG_03162, CLUG_00984, CLUG_01811, CLUG_03470, CLUG_02292, CLUG_02289, CLUG_02290, CLUG_02294

Subsystem: Galactose metabolism